Cofactor and Prosthetic Group Biosynthesis in Thermanaeromonas toyohensis ToBE
Subsystem of EMBL GEMs Thermanaeromonas toyohensis ToBE, a genome-scale metabolic model of Thermanaeromonas toyohensis ToBE. It holds 112 reactions and 89 genes.
The model file names no subsystems; reactions are grouped by the subsystem or pathway that their identifiers have in BiGG, VMH, KEGG or MetaCyc, so a group may be only a fragment of its pathway.

reaction | equation | compartment | EC | gene rule | PMID
4-aminobenzoate synthase | 4-amino-4-deoxychorismate → 4-Aminobenzoate + H+ + Pyruvate | cytosol | 4.1.3.38 | WP_084666097.1 or WP_084666627.1 | -
Dihydropteroate synthase | 4-Aminobenzoate + 6-hydroxymethyl-dihydropterin pyrophosphate → Dihydropteroate + Diphosphate | cytosol | 2.5.1.15 | WP_084667171.1 | -
Dihydrofolate synthase | ATP + Dihydropteroate + L-Glutamate → ADP + 7,8-Dihydrofolate + H+ + Phosphate | cytosol | 6.3.2.17 | WP_084664030.1 or WP_084667171.1 | -
Dihydrofolate reductase | 7,8-Dihydrofolate + H+ + NADPH ⇌ NADP+ + 5,6,7,8-Tetrahydrofolate | cytosol | 1.5.1.3 | - | -
1-deoxy-D-xylulose 5-phosphate synthase | Glyceraldehyde 3-phosphate + H+ + Pyruvate → CO2 + 1-deoxy-D-xylulose 5-phosphate | cytosol | 2.2.1.7 | WP_084665942.1 | -
1-deoxy-D-xylulose reductoisomerase | 1-deoxy-D-xylulose 5-phosphate + H+ + NADPH → 2-C-methyl-D-erythritol 4-phosphate + NADP+ | cytosol | 1.1.1.267 | WP_084664884.1 | -
2-C-methyl-D-erythritol 4-phosphate cytidylyltransferase | 2-C-methyl-D-erythritol 4-phosphate + CTP + H+ → 4-(cytidine 5'-diphospho)-2-C-methyl-D-erythritol + Diphosphate | cytosol | 2.7.7.60 | WP_084662939.1 | -
4-(cytidine 5'-diphospho)-2-C-methyl-D-erythritol kinase | 4-(cytidine 5'-diphospho)-2-C-methyl-D-erythritol + ATP → 2-phospho-4-(cytidine 5'-diphospho)-2-C-methyl-D-erythritol + ADP + H+ | cytosol | 2.7.1.148 | WP_084663080.1 | -
2-C-methyl-D-erythritol 2,4-cyclodiphosphate synthase | 2-phospho-4-(cytidine 5'-diphospho)-2-C-methyl-D-erythritol → 2-C-methyl-D-erythritol 2,4-cyclodiphosphate + CMP | cytosol | 4.6.1.12 | WP_084662940.1 | -
2C-methyl-D-erythritol 2,4 cyclodiphosphate dehydratase | 2-C-methyl-D-erythritol 2,4-cyclodiphosphate + NADH → 1-hydroxy-2-methyl-2-(E)-butenyl 4-diphosphate + H2O + NAD+ | cytosol | - | WP_084664888.1 | -
1-hydroxy-2-methyl-2-(E)-butenyl 4-diphosphate reductase (dmpp) | H+ + 1-hydroxy-2-methyl-2-(E)-butenyl 4-diphosphate + NADH → Dimethylallyl diphosphate + H2O + NAD+ | cytosol | 1.17.1.2 | WP_084665826.1 | -
Dimethylallyltranstransferase | Dimethylallyl diphosphate + Isopentenyl diphosphate → Geranyl diphosphate + Diphosphate | cytosol | 2.5.1.1 | WP_084665731.1 or WP_084665945.1 | -
Geranyltranstransferase | Geranyl diphosphate + Isopentenyl diphosphate → Farnesyl diphosphate + Diphosphate | cytosol | 2.5.1.10 | WP_084665731.1 or WP_084665945.1 | -
Octaprenyl pyrophosphate synthase | Farnesyl diphosphate + 5 Isopentenyl diphosphate → All-trans-Octaprenyl diphosphate + 5 Diphosphate | cytosol | 2.5.1.90 | - | -
1,4-dihydroxy-2-naphthoate octaprenyltransferase | 1,4-Dihydroxy-2-naphthoate + All-trans-Octaprenyl diphosphate → 2-Demethylmenaquinone 8 + CO2 + H+ + Diphosphate | cytosol | - | - | -
Hydroxybenzoate octaprenyltransferase | 4-Hydroxybenzoate + All-trans-Octaprenyl diphosphate → 3-Octaprenyl-4-hydroxybenzoate + Diphosphate | cytosol | 2.5.1.39 | - | -
Octaprenyl-hydroxybenzoate decarboxylase | 3-Octaprenyl-4-hydroxybenzoate + H+ → 2-Octaprenylphenol + CO2 | cytosol | 4.1.1.98 | WP_084665702.1 or WP_084666905.1 | -
2-Octaprenylphenol hydroxylase | 2-Octaprenylphenol + 0.5 O2 → 2-Octaprenyl-6-hydroxyphenol | cytosol | - | WP_084666434.1 | -
Undecaprenyl diphosphate synthase | Farnesyl diphosphate + 8 Isopentenyl diphosphate → 8 Diphosphate + Undecaprenyl diphosphate | cytosol | 2.5.1, 2.5.1.31, 2.5.1. | WP_084667066.1 | -
1-hydroxy-2-methyl-2-(E)-butenyl 4-diphosphate reductase (ipdp) | H+ + 1-hydroxy-2-methyl-2-(E)-butenyl 4-diphosphate + NADH → H2O + Isopentenyl diphosphate + NAD+ | cytosol | 1.17.1.2 | WP_084665826.1 | -
Pyridoxine 5'-phosphate synthase | 1-deoxy-D-xylulose 5-phosphate + NAD+ + O-Phospho-4-hydroxy-L-threonine → CO2 + H+ + 2 H2O + NADH + Pyridoxine 5'-phosphate + Phosphate | cytosol | - | WP_084667154.1 | -
Pyridoxine 5'-phosphate oxidase | O2 + Pyridoxine 5'-phosphate → Hydrogen peroxide + Pyridoxal 5'-phosphate | cytosol | 1.4.3.5 | WP_084663473.1 | -
Pyridoxal 5-phosphate phosphatase | H2O + Pyridoxal 5'-phosphate → Phosphate + Pyridoxal | cytosol | 3.1.3.74 | WP_084663642.1 | -
Pyridoxal kinase | ATP + Pyridoxal → ADP + H+ + Pyridoxal 5'-phosphate | cytosol | 2.7.1.35 | - | -
Pyridoxine 5-phosphate phosphatase | H2O + Pyridoxine 5'-phosphate → Phosphate + Pyridoxine | cytosol | 3.1.3.74 | WP_084663642.1 | -
Thiazole phosphate synthesis | ATP + L-Cysteine + 1-deoxy-D-xylulose 5-phosphate + L-Tyrosine → 4-Methyl-5-(2-phosphoethyl)-thiazole + L-Alanine + AMP + CO2 + H+ + H2O + Diphosphate + 4-Hydroxy-benzyl alcohol | cytosol | - | WP_084666316.1 | -
Thiamine-phosphate diphosphorylase | 2-Methyl-4-amino-5-hydroxymethylpyrimidine diphosphate + 4-Methyl-5-(2-phosphoethyl)-thiazole + H+ → Diphosphate + Thiamin monophosphate | cytosol | 2.5.1.3 | WP_084663481.1 or WP_084664530.1 | -
Thiamine-phosphate kinase | ATP + Thiamin monophosphate → ADP + Thiamine diphosphate | cytosol | 2.7.4.16 | WP_084665595.1 | -
Acidphosphatase | 2 H2O + Thiamine diphosphate → H+ + 2 Phosphate + Thiamin | cytosol | 3.1.3.2 | - | -
Thiazole phosphate synthesis | ATP + Dehydroglycine + 1-deoxy-D-xylulose 5-phosphate + H+ + IscS with bound sulfur + NADPH → 4-Methyl-5-(2-phosphoethyl)-thiazole + AMP + CO2 + 2 H2O + IscS sulfur acceptor protein + NADP+ + Diphosphate | cytosol | - | WP_084664100.1 and WP_084664102.1 and WP_084666206.1 and WP_084667114.1 | -
ISC Cysteine desulfuration | L-Cysteine + IscS sulfur acceptor protein → L-Alanine + IscS with bound sulfur | cytosol | - | WP_084666206.1 | -
ISC [2Fe-2S] regeneration | [2Fe-1S] desulfurated iron-sulfur cluster + IscS with bound sulfur + IscU scaffold protein → 4 H+ + IscS sulfur acceptor protein + IscU with bound [2Fe-2S] cluster | cytosol | - | WP_084666204.1 and WP_084666206.1 | -
ISC [2Fe-2S] Synthesis II | FADH2 + 2 Fe2+ + 2 IscS with bound sulfur + IscU with bound [2Fe-2S] cluster → FAD + 6 H+ + 2 IscS sulfur acceptor protein + IscU with two bound [2Fe-2S] clusters | cytosol | - | WP_084666204.1 and WP_084666206.1 | -
ISC [4Fe-4S] Reduction | FADH2 + 2 H+ + IscU with two bound [2Fe-2S] clusters → FAD + IscU with bound [4Fe-4S] cluster | cytosol | - | WP_084666204.1 or (WP_084666204.1 and WP_084666206.1) | -
ISC [4Fe-4S] Transfer | 4 H+ + IscU with bound [4Fe-4S] cluster → [4Fe-4S] iron-sulfur cluster + IscU scaffold protein | cytosol | - | WP_084666204.1 and WP_084666206.1 | -
Lipoate synthase | [4Fe-4S] iron-sulfur cluster + 2 S-Adenosyl-L-methionine + H+ + NAD+ + Octanoate (protein bound) → [2Fe-2S] iron-sulfur cluster + 2 5'-Deoxyadenosine + 2 Fe2+ + Lipoate (protein bound) + 2 L-Methionine + NADH | cytosol | - | WP_084666398.1 | -
Biotin synthase | [2Fe-2S] iron-sulfur cluster + S-Adenosyl-L-methionine + Dethiobiotin → [2Fe-1S] desulfurated iron-sulfur cluster + Biotin + 5'-Deoxyadenosine + H+ + L-Methionine | cytosol | - | WP_084667025.1 | -
Biotin synthase | Dethiobiotin + 2 Sulfur ⇌ Biotin + Hydrogen sulfide | cytosol | 2.8.1.6 | WP_084665846.1 or WP_084666312.1 | -
5'-deoxyadenosine nuclosidase | 5'-Deoxyadenosine + H2O → 5'-deoxyribose + Adenine | cytosol | - | - | -
Ferrochelatase | Fe2+ + Protoporphyrin → 2 H+ + Protoheme | cytosol | 4.99.1.1 | - | -
Sirohydrochlorin ferrochelatase | Fe2+ + Sirohydrochlorin → 3 H+ + Siroheme | cytosol | 4.99.1.4 | WP_084665719.1 | -
ISC [2Fe-2S] Transfer | 4 H+ + IscU with bound [2Fe-2S] cluster → [2Fe-2S] iron-sulfur cluster + IscU scaffold protein | cytosol | - | WP_084666204.1 and WP_084666206.1 | -
MoaD sulfuration (nadh, assumed) | IscS with bound sulfur + MoaD Protein with bound AMP + NADH → AMP + IscS sulfur acceptor protein + MoaD Protein with thiocarboxylate + NAD+ | cytosol | - | - | -
Molybdopterin synthase | Cyclic pyranopterin monophosphate + Cu2+ + 2 MoaD Protein with thiocarboxylate → 5 H+ + 2 MoaD Protein with carboxylate + Molybdopterin | cytosol | - | - | -
Molybdopterin synthase sulfurylase | ATP + H+ + MoaD Protein with carboxylate → MoaD Protein with bound AMP + Diphosphate | cytosol | - | - | -
Molybdopterin adenylyltransferase | ATP + H+ + Molybdopterin → Adenylated molybdopterin + Diphosphate | cytosol | 2.7.7.75 | WP_084666812.1 | -
Bis-molybdenum cofactor synthase | Molybdenum cofactor + Adenylated molybdopterin → AMP + Bis-molybdenum cofactor + Cu2+ | cytosol | - | WP_084666815.1 or WP_084666816.1 | -
Bis-molybdopterin guanine dinucleotide synthase (single GDP) | Bis-molybdenum cofactor + GTP + H+ → Bis-molybdopterin mono-guanine dinucleotide + Diphosphate | cytosol | - | WP_084666447.1 or WP_084667163.1 | -
Bis-molybdopterin guanine dinucleotide synthase | Bis-molybdopterin mono-guanine dinucleotide + GTP + H+ → Bis-molybdopterin guanine dinucleotide + Diphosphate | cytosol | - | WP_084666447.1 or WP_084667163.1 | -
Molybdenum cofactor synthase | 2 H+ + Molybdate + Adenylated molybdopterin → AMP + Cu2+ + H2O + Molybdenum cofactor | cytosol | - | WP_084666815.1 or WP_084666816.1 | -
S-adenosylmethione:2-demthylmenaquinole methyltransferase (menaquinone 8) | 2-Demethylmenaquinol 8 + S-Adenosyl-L-methionine → S-Adenosyl-L-homocysteine + H+ + Menaquinol 8 | cytosol | 2.1.1.163 | WP_084665703.1 or WP_084666818.1 or WP_084667046.1 | -
4-amino-2-methyl-5-phosphomethylpyrimidine synthetase | 5-amino-1-(5-phospho-D-ribosyl)imidazole + H2O + NAD+ → 4-Amino-2-methyl-5-phosphomethylpyrimidine + 2 Formate + 3 H+ + NADH | cytosol | - | WP_084663513.1 | -
Phosphomethylpyrimidine kinase | 4-Amino-2-methyl-5-phosphomethylpyrimidine + ATP → 2-Methyl-4-amino-5-hydroxymethylpyrimidine diphosphate + ADP | cytosol | 2.7.4.7 | WP_084664530.1 | -
Aspartate 1-decarboxylase | L-Aspartate + H+ → Beta-Alanine + CO2 | cytosol | 4.1.1.15 | WP_084666840.1 | -
Pantothenate synthase | Beta-Alanine + ATP + (R)-Pantoate → AMP + H+ + (R)-Pantothenate + Diphosphate | cytosol | 6.3.2.1 | WP_084665827.1 or WP_084666841.1 | -
Pantothenate kinase | ATP + (R)-Pantothenate → D-4'-Phosphopantothenate + ADP + H+ | cytosol | 2.7.1.33 | WP_084666836.1 | -
L-aspartate oxidase | L-Aspartate + Ubiquinone-8 → H+ + Iminoaspartate + Ubiquinol-8 | cytosol | - | WP_084666881.1 | -
Quinolinate synthase | Dihydroxyacetone phosphate + Iminoaspartate → 2 H2O + Phosphate + Quinolinate | cytosol | 2.5.1.72 | WP_084666882.1 | -
Nicotinate-nucleotide diphosphorylase (carboxylating) | 2 H+ + 5-Phospho-alpha-D-ribose 1-diphosphate + Quinolinate → CO2 + Nicotinate D-ribonucleotide + Diphosphate | cytosol | 2.4.2.19 | WP_084666415.1 or WP_084666880.1 | -
L-aspartate oxidase | L-Aspartate + Menaquinone 8 → H+ + Iminoaspartate + Menaquinol 8 | cytosol | - | WP_084666881.1 | -
L-aspartate oxidase | L-Aspartate + Fumarate → H+ + Iminoaspartate + Succinate | cytosol | 1.5.99 | WP_084666881.1 | -
L-aspartate oxidase | L-Aspartate + O2 → H+ + Hydrogen peroxide + Iminoaspartate | cytosol | 1.4.3.16 | WP_084664385.1 or WP_084666881.1 | -
Biotin synthase (ala-L producing) | L-Cysteine + Dethiobiotin → L-Alanine + Biotin + 2 H+ | cytosol | - | WP_084665846.1 | -
Biotin synthase | S-Adenosyl-L-methionine + Dethiobiotin + Sulfur → Biotin + 5'-Deoxyadenosine + H+ + L-Methionine | cytosol | 2.8.1.6 | WP_084667025.1 | -
Cyclic pyranopterin monophosphate synthase | GTP + H2O → Cyclic pyranopterin monophosphate + Diphosphate | cytosol | 4.1.99.18 | WP_084666814.1 and WP_084667212.1 | -
3,4-Dihydroxy-2-butanone-4-phosphate synthase | D-Ribulose 5-phosphate → 3,4-dihydroxy-2-butanone 4-phosphate + Formate + H+ | cytosol | 4.1.99.12 | WP_084664590.1 | -
Riboflavin synthase | 4-(1-D-Ribitylamino)-5-aminouracil + 3,4-dihydroxy-2-butanone 4-phosphate → 6,7-Dimethyl-8-(1-D-ribityl)lumazine + 2 H2O + Phosphate | cytosol | 2.5.1.78 | WP_084664594.1 or (WP_084664588.1 and WP_084664594.1) | -
Riboflavin synthase | 2 6,7-Dimethyl-8-(1-D-ribityl)lumazine → 4-(1-D-Ribitylamino)-5-aminouracil + Riboflavin | cytosol | 2.5.1.9 | WP_084664588.1 or (WP_084664588.1 and WP_084664594.1) | -
Riboflavin kinase | ATP + Riboflavin → ADP + FMN + H+ | cytosol | 2.7.1.26 | WP_084664919.1 | -
FMN adenylyltransferase | ATP + FMN + H+ → FAD + Diphosphate | cytosol | 2.7.7.2 | WP_084664919.1 | -
FMN reductase | FMN + H+ + NADH → Reduced FMN + NAD+ | cytosol | 1.5.1.42 | WP_084666563.1 | -
Erythrose 4-phosphate dehydrogenase | D-Erythrose 4-phosphate + H2O + NAD+ ⇌ 4-Phospho-D-erythronate + 2 H+ + NADH | cytosol | 1.2.1.72 | WP_084663656.1 | -
Erythronate 4-phosphate (4per) dehydrogenase | 4-Phospho-D-erythronate + NAD+ ⇌ H+ + NADH + 2-Oxo-3-hydroxy-4-phosphobutanoate | cytosol | 1.1.1.290 | - | -
O-Phospho-4-hydroxy-L-threonine:2-oxoglutarate aminotransferase | L-Glutamate + 2-Oxo-3-hydroxy-4-phosphobutanoate ⇌ 2-Oxoglutarate + O-Phospho-4-hydroxy-L-threonine | cytosol | 2.6.1.52 | - | -
Glutathione oxidoreductase | Oxidized glutathione + H+ + NADPH ⇌ 2 Reduced glutathione + NADP+ | cytosol | 1.8.1.7 | - | -
GTP cyclohydrolase I | GTP + H2O → 2-Amino-4-hydroxy-6-(erythro-1,2,3-trihydroxypropyl)dihydropteridine triphosphate + Formate + H+ | cytosol | 3.5.4.16 | WP_084666504.1 or WP_084666562.1 | -
Dihydroneopterin triphosphate pyrophosphatase | 2-Amino-4-hydroxy-6-(erythro-1,2,3-trihydroxypropyl)dihydropteridine triphosphate + H2O → Dihydroneopterin monophosphate + H+ + Diphosphate | cytosol | 3.6.1.67 | WP_084664198.1 or WP_084666192.1 | -
Dihydroneopterin monophosphate dephosphorylase | Dihydroneopterin monophosphate + H2O → Dihydroneopterin + Phosphate | cytosol | 3.6.1.- | - | -
Dihydroneopterin aldolase reversible | Dihydroneopterin ⇌ 6-hydroxymethyl dihydropterin + Glycolaldehyde | cytosol | 4.1.2.25 | WP_084666929.1 | -
6-hydroxymethyl-dihydropterin pyrophosphokinase | 6-hydroxymethyl dihydropterin + ATP → 6-hydroxymethyl-dihydropterin pyrophosphate + AMP + H+ | cytosol | 2.7.6.3 | - | -
GTP cyclohydrolase II (25drapp) | GTP + 3 H2O → 2,5-Diamino-6-(ribosylamino)-4-(3H)-pyrimidinone 5'-phosphate + Formate + 2 H+ + Diphosphate | cytosol | 3.5.4.25 | WP_084664590.1 | -
Diaminohydroxyphosphoribosylaminopryrimidine deaminase (25drapp) | 2,5-Diamino-6-(ribosylamino)-4-(3H)-pyrimidinone 5'-phosphate + H+ + H2O → 5-Amino-6-(5'-phosphoribosylamino)uracil + Ammonium | cytosol | 3.5.4.26 | WP_084664586.1 | -
5-amino-6-(5-phosphoribosylamino)uracil reductase | 5-Amino-6-(5'-phosphoribosylamino)uracil + H+ + NADPH → 5-Amino-6-(5'-phosphoribitylamino)uracil + NADP+ | cytosol | 1.1.1.193 | WP_084664586.1 | -
Pyrimidine phosphatase | 5-Amino-6-(5'-phosphoribitylamino)uracil + H2O → 4-(1-D-Ribitylamino)-5-aminouracil + Phosphate | cytosol | 3.1.3.- | - | -
GTP diphosphokinase | ATP + GTP → AMP + Guanosine 3'-diphosphate 5'-triphosphate + H+ | cytosol | 2.7.6.5 | WP_084666222.1 | -
Guanosine 3'-diphosphate 5'-triphosphate 3'-diphosphatase | Guanosine 3'-diphosphate 5'-triphosphate + H2O → GTP + Diphosphate | cytosol | 3.1.7.2 | - | -
Hydroxyethylthiazole kinase | 4-Methyl-5-(2-hydroxyethyl)-thiazole + ATP → 4-Methyl-5-(2-phosphoethyl)-thiazole + ADP + H+ | cytosol | 2.7.1.50 | WP_084666855.1 | -
Hydroxymethylpyrimidine kinase (ATP) | 4-Amino-5-hydroxymethyl-2-methylpyrimidine + ATP → 4-Amino-2-methyl-5-phosphomethylpyrimidine + ADP + H+ | cytosol | 2.7.1.49 | WP_084664530.1 | -
Lipoyl(octanoyl) transferase | H+ + Octanoyl-ACP (n-C8:0ACP) → Acyl carrier protein + Octanoate (protein bound) | cytosol | - | WP_084664736.1 | -
3-methyl-2-oxobutanoate hydroxymethyltransferase | 3-Methyl-2-oxobutanoate + H2O + 5,10-Methylenetetrahydrofolate → 2-Dehydropantoate + 5,6,7,8-Tetrahydrofolate | cytosol | 2.1.2.11 | WP_084665892.1 | -
2-dehydropantoate 2-reductase | 2-Dehydropantoate + H+ + NADPH → NADP+ + (R)-Pantoate | cytosol | 1.1.1.169 | WP_084665893.1 or WP_084667127.1 | -
NAD diphosphatase | H2O + NAD+ → AMP + 2 H+ + NMN | cytosol | 3.6.1.9 | WP_084666742.1 | -
Nicotinamide-nucleotide adenylyltransferase | ATP + H+ + NMN → NAD+ + Diphosphate | cytosol | 2.7.7.18 | - | -
NMN nucleosidase | H2O + NMN → H+ + Nicotinamide + Alpha-D-Ribose 5-phosphate | cytosol | 3.2.2.14 | - | -
Nicotinamidase | H2O + Nicotinamide → Nicotinate + Ammonium | cytosol | 3.5.1.19 | WP_084666819.1 | -
NAD synthase (nh3) | ATP + Deamino-NAD+ + Ammonium → AMP + H+ + NAD+ + Diphosphate | cytosol | 6.3.1.5 | WP_084665786.1 | -
Naphthoate synthase | O-Succinylbenzoyl-CoA → CoA + 1,4-Dihydroxy-2-naphthoate | cytosol | 4.1.3.36 | - | -
Phosphopantothenoylcysteine decarboxylase | N-((R)-4-Phosphopantothenoyl)-L-cysteine + H+ → CO2 + Pantetheine 4'-phosphate | cytosol | 4.1.1.36 | WP_084664555.1 | -
Pantetheine-phosphate adenylyltransferase | ATP + H+ + Pantetheine 4'-phosphate → Dephospho-CoA + Diphosphate | cytosol | 2.7.7.3 | WP_084665462.1 or WP_084666996.1 | -
Dephospho-CoA kinase | ATP + Dephospho-CoA → ADP + CoA + H+ | cytosol | 2.7.1.24 | WP_084666457.1 | -
Tyrosine lyase | S-Adenosyl-L-methionine + NADPH + L-Tyrosine → P-Cresol + 5'-Deoxyadenosine + Dehydroglycine + H+ + L-Methionine + NADP+ | cytosol | 4.1.99.19 | WP_084664104.1 | -
Coproporphyrinogen oxidase (O2 required) | Coproporphyrinogen III + 2 H+ + O2 → 2 CO2 + 2 H2O + Protoporphyrinogen IX | cytosol | 1.3.3.3 | WP_084664158.1 | -
Protoporphyrinogen oxidase (aerobic) | 1.5 O2 + Protoporphyrinogen IX → 3 H2O + Protoporphyrin | cytosol | 1.3.3.4 | WP_084666923.1 | -
Glutamate-1-semialdehyde aminotransferase | L-Glutamate 1-semialdehyde ⇌ 5-Amino-4-oxopentanoate | cytosol | 5.4.3.8 | WP_084665710.1 | -
Porphobilinogen synthase | 2 5-Amino-4-oxopentanoate → H+ + 2 H2O + Porphobilinogen | cytosol | 4.2.1.24 | WP_084665714.1 | -
Hydroxymethylbilane synthase | H2O + 4 Porphobilinogen → Hydroxymethylbilane + 4 Ammonium | cytosol | 4.3.1.8 | WP_084665717.1 | -
Uroporphyrinogen-III synthase | Hydroxymethylbilane → H2O + Uroporphyrinogen III | cytosol | 4.2.1.75 | WP_084665716.1 | -
Uroporphyrinogen methyltransferase | 2 S-Adenosyl-L-methionine + Uroporphyrinogen III → 2 S-Adenosyl-L-homocysteine + Dihydrosirohydrochlorin + H+ | cytosol | 2.1.1.107 | WP_084665716.1 or WP_084665719.1 | -
Sirohydrochlorin dehydrogenase (NAD) | Dihydrosirohydrochlorin + NAD+ → H+ + NADH + Sirohydrochlorin | cytosol | 1.3.1.76 | WP_084665719.1 | -
Uroporphyrinogen decarboxylase (uroporphyrinogen III) | 4 H+ + Uroporphyrinogen III → 4 CO2 + Coproporphyrinogen III | cytosol | 4.1.1.37 | WP_084665405.1 | -
Glutamyl-tRNA reductase | L-Glutamyl-tRNA(Glu) + H+ + NADPH → L-Glutamate 1-semialdehyde + NADP+ + TRNA (Glu) | cytosol | 1.2.1.70 | WP_084665718.1 | -
Glutamyl-tRNA synthetase | ATP + L-Glutamate + TRNA (Glu) → AMP + L-Glutamyl-tRNA(Glu) + Diphosphate | cytosol | 6.1.1.24 | WP_084665501.1 | -

Genes: WP_084666097.1, WP_084666627.1, WP_084665703.1, WP_084666818.1, WP_084667046.1, WP_084663513.1, WP_084664586.1, WP_084666840.1, WP_084666881.1, WP_084664385.1, WP_084666815.1, WP_084666816.1, WP_084666447.1, WP_084667163.1, WP_084665846.1, WP_084666312.1, WP_084667025.1, WP_084663080.1, WP_084666814.1, WP_084667212.1, WP_084664158.1, WP_084664590.1, WP_084664030.1, WP_084667171.1, WP_084666929.1, WP_084665731.1, WP_084665945.1, WP_084665826.1, WP_084664198.1, WP_084666192.1, WP_084666457.1, WP_084665893.1, WP_084667127.1, WP_084664884.1, WP_084665942.1, WP_084663656.1, WP_084664919.1, WP_084666563.1, WP_084665710.1, WP_084665718.1, WP_084665501.1, WP_084666504.1, WP_084666562.1, WP_084666222.1, WP_084666855.1, WP_084665717.1, WP_084664530.1, WP_084666204.1, WP_084666206.1, WP_084664736.1, WP_084666398.1, WP_084664888.1, WP_084662940.1, WP_084662939.1, WP_084665892.1, WP_084666812.1, WP_084666742.1, WP_084665786.1, WP_084666819.1, WP_084666415.1, WP_084666880.1, WP_084665702.1, WP_084666905.1, WP_084666434.1, WP_084665827.1, WP_084666841.1, WP_084663473.1, WP_084667154.1, WP_084663642.1, WP_084666836.1, WP_084665714.1, WP_084664555.1, WP_084666923.1, WP_084665462.1, WP_084666996.1, WP_084666882.1, WP_084664594.1, WP_084664588.1, WP_084665719.1, WP_084666316.1, WP_084664100.1, WP_084664102.1, WP_084667114.1, WP_084665595.1, WP_084663481.1, WP_084664104.1, WP_084667066.1, WP_084665716.1, WP_084665405.1